16S rRNA modification in Thermogutta terrifontis R1

Genome GCF_002277955.1 (Planctomycetota); 8 of 16 orthologous groups present.

- RsmA, 16S rRNA A1518 and A1519 N6-dimethyltransferase RsmA/KsgA/DIM1 (COG0030; EC 2.1.1.182): THTE_RS09850 (WP_095415281.1, 335 aa)
  adenosine(1518)/adenosine(1519) in 16S rRNA + 4 S-adenosyl-L-methionine = N(6)-dimethyladenosine(1518)/N(6)-dimethyladenosine(1519) in 16S rRNA + 4 S-adenosyl-L-homocysteine + 4 H(+)
- RsmB, 16S rRNA C967 or C1407 C5-methylase, RsmB/RsmF family (COG0144; EC 2.1.1.176): THTE_RS09815 (WP_095415274.1, 376 aa)
  cytidine(967) in 16S rRNA + S-adenosyl-L-methionine = 5-methylcytidine(967) in 16S rRNA + S-adenosyl-L-homocysteine + H(+)
- RsmD, 16S rRNA G966 N2-methylase RsmD (COG0742; EC 2.1.1.171): THTE_RS03725 (WP_095414169.1, 213 aa)
  guanosine(966) in 16S rRNA + S-adenosyl-L-methionine = N(2)-methylguanosine(966) in 16S rRNA + S-adenosyl-L-homocysteine + H(+)
- RsmE, 16S rRNA U1498 N3-methylase RsmE (COG1385; EC 2.1.1.193): THTE_RS01455 (WP_095413761.1, 251 aa)
  uridine(1498) in 16S rRNA + S-adenosyl-L-methionine = N(3)-methyluridine(1498) in 16S rRNA + S-adenosyl-L-homocysteine + H(+)
- RsmG, 16S rRNA G527 N7-methylase RsmG (COG0357; EC 2.1.1.170): THTE_RS02495 (WP_095413957.1, 371 aa)
  guanosine(527) in 16S rRNA + S-adenosyl-L-methionine = N(7)-methylguanosine(527) in 16S rRNA + S-adenosyl-L-homocysteine
- RmsH, 16S rRNA C1402 N4-methylase RsmH (COG0275; EC 2.1.1.199): THTE_RS12430 (WP_095415736.1, 294 aa)
  cytidine(1402) in 16S rRNA + S-adenosyl-L-methionine = N(4)-methylcytidine(1402) in 16S rRNA + S-adenosyl-L-homocysteine + H(+)
- RsuA, 16S rRNA U516 or 23S rRNA U2605 pseudouridylate synthase RsuA (COG1187; EC 5.4.99.19): THTE_RS10425 (WP_095416852.1, 281 aa)
  uridine(516) in 16S rRNA = pseudouridine(516) in 16S rRNA
- YbeY, 16S rRNA maturation RNase YbeY (COG0319): THTE_RS14590 (WP_095416118.1, 172 aa)
Not found in this genome: RsmC (COG2813), RsmI (COG0313), RimM (COG0806), IMP4 (COG2136), Nop10 (COG2260), Tsr3 (COG2042), GAR1 (COG3277), RlmE (COG0293)
